Citric acid cycle in Lachnospiraceae nov ERR1022398
Subsystem of AGORA2 Lachnospiraceae nov ERR1022398, a genome-scale metabolic model of Lachnospiraceae nov ERR1022398, version 2.01. It holds 9 reactions and 6 genes.
Reactions are grouped by the subsystem they have in other AGORA2 strains.

1. Oxaloacetate synthase, reversible (OAASr), EC 2.3.3.1, 2.3.3.3, 4.1.3.7
   Citrate + CoA + H+ <-> Acetyl-CoA + H2O + Oxaloacetate  (cytoplasm)
   Genes: ERR1022398.contigs.RAST.CDS.1463

2. phosphoenolpyruvate carboxykinase (PPCKr), EC 4.1.1.49
   ATP + Oxaloacetate <-> ADP + CO2 + Phosphoenolpyruvate  (cytoplasm)
   Genes: ERR1022398.contigs.RAST.CDS.2588

3. succinate dehyrdogenase (SUCD4), EC 1.3.99.1
   FADH2 + Ubiquinone-8 <-> FAD + Ubiquinol-8  (cytoplasm)
   Genes: ERR1022398.contigs.RAST.CDS.103 and ERR1022398.contigs.RAST.CDS.104

4. fumarate reductase (FRD2), EC 1.3.99.1
   Fumarate + Menaquinol 8 -> Menaquinone 8 + Succinate  (cytoplasm)
   Genes: ERR1022398.contigs.RAST.CDS.103 or (ERR1022398.contigs.RAST.CDS.103 and ERR1022398.contigs.RAST.CDS.104)

5. succinate dehydrogenase (SUCD1), EC 1.3.5.2
   FAD + Succinate <-> FADH2 + Fumarate  (cytoplasm)
   Genes: unknown gene and ERR1022398.contigs.RAST.CDS.103 and ERR1022398.contigs.RAST.CDS.104

6. fumarate reductase (FRD3), EC 1.3.99.1
   2-Demethylmenaquinol 8 + Fumarate -> 2-Demethylmenaquinone 8 + Succinate  (cytoplasm)
   Genes: ERR1022398.contigs.RAST.CDS.103 or (ERR1022398.contigs.RAST.CDS.103 and ERR1022398.contigs.RAST.CDS.104)

7. succinate dehydrogenase (irreversible) (SUCDi), EC 1.3.5.2
   Ubiquinone-8 + Succinate -> Fumarate + Ubiquinol-8  (cytoplasm)
   Genes: ERR1022398.contigs.RAST.CDS.103 or (ERR1022398.contigs.RAST.CDS.104 and ERR1022398.contigs.RAST.CDS.103)

8. fumarate reductase (FRD7), EC 1.3.99.1
   Fumarate + Ubiquinol-8 -> Ubiquinone-8 + Succinate  (cytoplasm)

9. Fumarase (FUM), EC 4.2.1.2
   Fumarate + H2O <-> L-malate  (cytoplasm)
   Genes: ERR1022398.contigs.RAST.CDS.430 or ERR1022398.contigs.RAST.CDS.431